Secondary metabolism > terpenoids > carotenoid biosynthesis > carotenes > lycopene epsilon cyclase (LCY-e)
Zea mays, MapMan bin assignment (PLAZA 5.0)

Identifier: 9.1.6.1.5
Parent bin: Secondary metabolism > terpenoids > carotenoid biosynthesis > carotenes

Genes assigned to this bin (1):
- LOC100280448 (uncharacterized LOC100280448)
